One subsystem of Vibrio_splendidus_S43_bc38__testmultiplegenomes_RAST_fbamodel_SEED_model (TheMEMOLab/SalmonMicrobialGenomeAtlas_SMGA), a genome-scale metabolic model of Vibrio splendidus: 14 reactions and 17 genes.
The model file names no subsystems; reactions are grouped by the subsystem or pathway that their identifiers have in BiGG, VMH, KEGG or MetaCyc, so a group may be only a fragment of its pathway.

reaction | equation | compartment | EC | gene rule | PMID
5 6 7 8 tetrahydrobiopterin NAD plus oxidoreductase | NADH + H+ + Dihydrobiopterin <-> NAD + Tetrahydrobiopterin | cytosol_0 | 1.5.1.34, 1.6.99.7 | Vibrio_splendidus_S43_bc38__testmultiplegenomes.RAST.CDS.4246 | -
5 6 7 8 tetrahydrobiopterin NADP plus oxidoreductase | NADPH + H+ + Dihydrobiopterin <-> NADP + Tetrahydrobiopterin | cytosol_0 | 1.5.1.34 | Vibrio_splendidus_S43_bc38__testmultiplegenomes.RAST.CDS.4246 | -
chorismate:L-glutamine aminotransferase | L-Glutamine + Chorismate <-> L-Glutamate + ADC | cytosol_0 | 2.6.1.85 | Vibrio_splendidus_S43_bc38__testmultiplegenomes.RAST.CDS.238 or Vibrio_splendidus_S43_bc38__testmultiplegenomes.RAST.CDS.1959 | -
7,8-dihydropteroate:L-glutamate ligase (ADP-forming) | ATP + L-Glutamate + Dihydropteroate -> ADP + Phosphate + H+ + Dihydrofolate | cytosol_0 | 6.3.2.12, 6.3.2.17 | Vibrio_splendidus_S43_bc38__testmultiplegenomes.RAST.CDS.908 and Vibrio_splendidus_S43_bc38__testmultiplegenomes.RAST.CDS.908 | -
4-amino-4-deoxychorismate pyruvate-lyase | ADC -> Pyruvate + H+ + ABEE | cytosol_0 | 4.1.3.38 | Vibrio_splendidus_S43_bc38__testmultiplegenomes.RAST.CDS.1026 | -
2 amino 4 hydroxy 6 hydroxymethyl 7 8 dihydropteridine diphosphate 4 aminobenzoate 2 amino 4 hydroxydihydropteridine 6 methenyltransferase | ABEE + 2-Amino-4-hydroxy-6-hydroxymethyl-7-8-dihydropteridinediphosphate -> PPi + H+ + Dihydropteroate | cytosol_0 | 2.5.1.15 | Vibrio_splendidus_S43_bc38__testmultiplegenomes.RAST.CDS.564 or (Vibrio_splendidus_S43_bc38__testmultiplegenomes.RAST.CDS.520 or Vibrio_splendidus_S43_bc38__testmultiplegenomes.RAST.CDS.1903 or Vibrio_splendidus_S43_bc38__testmultiplegenomes.RAST.CDS.2846) | -
2 amino 4 hydroxy 6 hydroxymethyl 7 8 dihydropteridine 4 aminobenzoate 2 amino 4 hydroxydihydropteridine 6 methenyltransferase | ABEE + 6-hydroxymethyl dihydropterin <-> H2O + Dihydropteroate | cytosol_0 | 2.5.1.15 | Vibrio_splendidus_S43_bc38__testmultiplegenomes.RAST.CDS.564 or (Vibrio_splendidus_S43_bc38__testmultiplegenomes.RAST.CDS.1903 or Vibrio_splendidus_S43_bc38__testmultiplegenomes.RAST.CDS.520 or Vibrio_splendidus_S43_bc38__testmultiplegenomes.RAST.CDS.2846) | -
GTP 8 9 hydrolase | H2O + GTP -> Formamidopyrimidine nucleoside triphosphate | cytosol_0 | 3.5.4.16 | Vibrio_splendidus_S43_bc38__testmultiplegenomes.RAST.CDS.4893 or Vibrio_splendidus_S43_bc38__testmultiplegenomes.RAST.CDS.1905 | -
formamidopyrimidine nucleoside triphosphate amidohydrolase | H2O + Formamidopyrimidine nucleoside triphosphate <-> Formate + H+ + 2,5-Diaminopyrimidine nucleoside triphosphate | cytosol_0 | 3.5.4.16 | Vibrio_splendidus_S43_bc38__testmultiplegenomes.RAST.CDS.1905 or Vibrio_splendidus_S43_bc38__testmultiplegenomes.RAST.CDS.4893 | -
2 5 Diaminopyrimidine nucleoside triphosphate mutase | 2,5-Diaminopyrimidine nucleoside triphosphate <-> 2,5-Diamino-6-(5'-triphosphoryl-3',4'-trihydroxy-2'-oxopentyl)- amino-4-oxopyrimidine | cytosol_0 | 3.5.4.16 | Vibrio_splendidus_S43_bc38__testmultiplegenomes.RAST.CDS.1905 or Vibrio_splendidus_S43_bc38__testmultiplegenomes.RAST.CDS.4893 | -
2 Amino 4 hydroxy 6 erythro 1 2 3 trihydroxypropyl dihydropteridine triphosphate hydrolase | 2,5-Diamino-6-(5'-triphosphoryl-3',4'-trihydroxy-2'-oxopentyl)- amino-4-oxopyrimidine -> H2O + 7,8-Dihydroneopterin 3'-triphosphate | cytosol_0 | 3.5.4.16 | Vibrio_splendidus_S43_bc38__testmultiplegenomes.RAST.CDS.855 or (Vibrio_splendidus_S43_bc38__testmultiplegenomes.RAST.CDS.4893 or Vibrio_splendidus_S43_bc38__testmultiplegenomes.RAST.CDS.1905) | -
2 Amino 4 hydroxy 6 erythro 1 2 3 trihydroxypropyl dihydropteridine triphosphate phosphohydrolase alkaline optimum | 3 H2O + 7,8-Dihydroneopterin 3'-triphosphate -> 3 Phosphate + 3 H+ + Dihydroneopterin | cytosol_0 | 3.1.3.1 | Vibrio_splendidus_S43_bc38__testmultiplegenomes.RAST.CDS.3561 or Vibrio_splendidus_S43_bc38__testmultiplegenomes.RAST.CDS.3998 or Vibrio_splendidus_S43_bc38__testmultiplegenomes.RAST.CDS.923 or Vibrio_splendidus_S43_bc38__testmultiplegenomes.RAST.CDS.3562 | -
2 amino 4 hydroxy 6 D erythro 1 2 3 trihydroxypropyl 7 8 dihydropteridine glycolaldehyde lyase | Dihydroneopterin <-> Glycolaldehyde + 6-hydroxymethyl dihydropterin | cytosol_0 | 4.1.2.25 | Vibrio_splendidus_S43_bc38__testmultiplegenomes.RAST.CDS.2847 | -
ATP 2 amino 4 hydroxy 6 hydroxymethyl 7 8 dihydropteridine 6 pyrophosphotransferase | ATP + 6-hydroxymethyl dihydropterin -> AMP + H+ + 2-Amino-4-hydroxy-6-hydroxymethyl-7-8-dihydropteridinediphosphate | cytosol_0 | 2.7.6.3 | Vibrio_splendidus_S43_bc38__testmultiplegenomes.RAST.CDS.520 or Vibrio_splendidus_S43_bc38__testmultiplegenomes.RAST.CDS.1903 or Vibrio_splendidus_S43_bc38__testmultiplegenomes.RAST.CDS.2846 | -

Genes: Vibrio_splendidus_S43_bc38__testmultiplegenomes.RAST.CDS.564, Vibrio_splendidus_S43_bc38__testmultiplegenomes.RAST.CDS.520, Vibrio_splendidus_S43_bc38__testmultiplegenomes.RAST.CDS.1903, Vibrio_splendidus_S43_bc38__testmultiplegenomes.RAST.CDS.2846, Vibrio_splendidus_S43_bc38__testmultiplegenomes.RAST.CDS.2847, Vibrio_splendidus_S43_bc38__testmultiplegenomes.RAST.CDS.855, Vibrio_splendidus_S43_bc38__testmultiplegenomes.RAST.CDS.4893, Vibrio_splendidus_S43_bc38__testmultiplegenomes.RAST.CDS.1905, Vibrio_splendidus_S43_bc38__testmultiplegenomes.RAST.CDS.3561, Vibrio_splendidus_S43_bc38__testmultiplegenomes.RAST.CDS.3998, Vibrio_splendidus_S43_bc38__testmultiplegenomes.RAST.CDS.923, Vibrio_splendidus_S43_bc38__testmultiplegenomes.RAST.CDS.3562, Vibrio_splendidus_S43_bc38__testmultiplegenomes.RAST.CDS.4246, Vibrio_splendidus_S43_bc38__testmultiplegenomes.RAST.CDS.1026, Vibrio_splendidus_S43_bc38__testmultiplegenomes.RAST.CDS.238, Vibrio_splendidus_S43_bc38__testmultiplegenomes.RAST.CDS.1959, Vibrio_splendidus_S43_bc38__testmultiplegenomes.RAST.CDS.908

Subsystem: Folate biosynthesis